Organism: Galdieria sulphuraria
Source: MapMan bin assignment (Mercator4 X4, Ensembl Plants 39)

Genes assigned to this bin (1):
- Gasu_46490 (M-phase phosphoprotein 10 (Mpp10)-like protein)

MapMan bin: Protein biosynthesis > cytosolic ribosome > small subunit (SSU) > SSU processome > Mpp10 assembly factor
Identifier: 17.1.2.2.4
Parent bin: Protein biosynthesis > cytosolic ribosome > small subunit (SSU) > SSU processome
